Organism: Vermiphilus pyriformis, genome GCA_022559525.1 (Other_Bacteria); 5 of 8 orthologous groups of one pathway present.

- PlsC, 1-acyl-sn-glycerol-3-phosphate acyltransferase (COG0204; EC 2.3.1.51): KG892_01820 (UNE35738.1, 246 aa)
  a 1-acyl-sn-glycero-3-phosphate + an acyl-CoA = a 1,2-diacyl-sn-glycero-3-phosphate + CoA
- CdsA, CDP-diglyceride synthetase (COG0575; EC 2.7.7.41): KG892_03545 (UNE35048.1, 159 aa)
  a 1,2-diacyl-sn-glycero-3-phosphate + CTP + H(+) = a CDP-1,2-diacyl-sn-glycerol + diphosphate
- Cls, Phosphatidylserine/phosphatidylglycerophosphate/cardiolipin synthase (COG1502; EC 2.7.8.8): KG892_03580 (UNE35054.1, 266 aa)
  a CDP-1,2-diacyl-sn-glycerol + L-serine = a 1,2-diacyl-sn-glycero-3-phospho-L-serine + CMP + H(+)
- PgsA, Phosphatidylglycerophosphate synthase (COG0558; EC 2.7.8.5): KG892_00055 (UNE35927.1, 151 aa), KG892_01240 (UNE35630.1, 220 aa)
  a CDP-1,2-diacyl-sn-glycerol + sn-glycerol 3-phosphate = a 1,2-diacyl-sn-glycero-3-phospho-(1'-sn-glycero-3'-phosphate) + CMP + H(+)
- PgpA, Phosphatidylglycerophosphatase A (COG1267; EC 3.1.3.27): KG892_02205 (UNE35812.1, 157 aa)
  a 1,2-diacyl-sn-glycero-3-phospho-(1'-sn-glycero-3'-phosphate) + H2O = a 1,2-diacyl-sn-glycero-3-phospho-(1'-sn-glycerol) + phosphate
Not found in this genome: PlsB (COG2937), Psd (COG0688), PgpB (COG0671)

Pathway or system: Phospholipid biosynthesis.
